# Protein translocation > mitochondrion > outer mitochondrion membrane TOM translocation system > component OM64

Organism: Oryza alta
Source: MapMan bin assignment (PLAZA 5.0)

Genes assigned to this bin (1):
- GWHGAZTO072473

Identifier: 23.2.1.7
Parent bin: Protein translocation > mitochondrion > outer mitochondrion membrane TOM translocation system
